A KEGG organism pathway
Organism: Clavibacter quasicaliforniensis A4868
Derived from the reference map by orthology, which does not show that the pathway is active here.
Only part of this genome's gene assignments is listed here.

Reactions
* 6-(Hydroxymethyl)-7,8-dihydropterin => Dihydropteroate. 6-(Hydroxymethyl)-7,8-dihydropterin + 4-Aminobenzoate <=> Dihydropteroate + H2O (R03066, EC 2.5.1.15). Catalysed by dihydropteroate synthase: folP (NL142_04355).
* 6-Hydroxymethyl-7,8-dihydropterin diphosphate => Dihydropteroate. 6-Hydroxymethyl-7,8-dihydropterin diphosphate + 4-Aminobenzoate <=> Diphosphate + Dihydropteroate (R03067, EC 2.5.1.15). Catalysed by dihydropteroate synthase: folP.
* GTP => 2,5-Diamino-6-(5-phospho-D-ribosylamino)pyrimidin-4(3H)-one. GTP + 4 H2O <=> Formate + 2,5-Diamino-6-(5-phospho-D-ribosylamino)pyrimidin-4(3H)-one + 2 Orthophosphate (R00425, EC 3.5.4.25). Catalysed by 3,4-dihydroxy 2-butanone 4-phosphate synthase / GTP cyclohydrolase II: ribA (NL142_04990).

Name of this pathway: Folate biosynthesis - Clavibacter quasicaliforniensis A4868
KEGG pathway cqs00790
Class: Metabolism > Metabolism of cofactors and vitamins
